FMN biosynthesis in Nitrosopumilus maritimus SCM1

Class: Cofactor biosynthesis. Proteins placed by automatic annotation (unreviewed entries).

Sub-pathway: FMN from riboflavin (CTP route)
Step 1 of 1: CTP-dependent riboflavin kinase (EC 2.7.1.161). Genes: Nmar_1301 (A9A2F8)
  riboflavin + CTP = CDP + FMN + H(+) [RHEA:25021]
